AMP biosynthesis via salvage pathway in Rhododendron simsii

Class: Purine metabolism. Proteins placed by automatic annotation (unreviewed entries).

Sub-pathway: AMP from adenine
Step 1 of 1: adenine phosphoribosyltransferase (EC 2.4.2.7). Genes: RHSIM_Rhsim07G0105600 (A0A834GLP2), RHSIM_Rhsim06G0061600 (A0A834GTH8), RHSIM_Rhsim02G0202300 (A0A834HEI6), RHSIM_Rhsim08G0212400 (A0A834LI05)
  AMP + diphosphate = 5-phospho-alpha-D-ribose 1-diphosphate + adenine [RHEA:16609]

Sub-pathway: AMP from adenosine
Step 1 of 1: adenosine kinase (EC 2.7.1.20). Genes: RHSIM_Rhsim04G0145200 (A0A834LMD9), RHSIM_Rhsim05G0179500 (A0A834LQY4)
  adenosine + ATP = AMP + ADP + H(+) [RHEA:20824]
